One subsystem of 512402.5 (emmamglass/ProbioticsAndWomensHealth), a genome-scale metabolic model of Mycobacterium heraklionense: 13 reactions and 35 genes.
The model file names no subsystems; reactions are grouped by the subsystem or pathway that their identifiers have in BiGG, VMH, KEGG or MetaCyc, so a group may be only a fragment of its pathway.
The model names genes by KEGG entries, such as dwd:DSCW_55620. These are probably homologs, not this organism's own genes.

1. (3R)-3-Hydroxybutanoyl-CoA hydro-lyase, EC 4.2.1.55
   (R)-3-Hydroxybutanoyl-CoA ⇌ H2O + Crotonyl-CoA  (cytosol)
   Genes: dwd:DSCW_55620 or mxa:MXAN_3019

2. ICL, EC 4.1.3.1
   D-threo-Isocitric acid ⇌ Succinate + Glyoxalate  (cytosol)
   Genes: mter:4434518_01956 or mhib:MHIB_39750

3. Glycolate dehydrogenase (NAD), EC 1.1.1.26, 1.1.1.29, 1.1.99.14
   NAD + Glycolate ⇌ NADH + Glyoxalate + H+  (cytosol)
   Genes: mter:4434518_00250 or hpel:HZS54_15730

4. Phosphoglycolate Phosphatase, Glyoxysomal, EC 3.1.3.18
   2-Phosphoglycolate + H2O → Glycolate + Phosphate  (cytosol)
   Genes: mjd:JDM601_1663 or cgy:CGLY_10085

5. (S)-2-Hydroxy-Acid Oxidase, EC 1.1.3.15
   O2 + Glycolate → H2O2 + Glyoxalate  (cytosol)
   Genes: mmin:MMIN_32270 or mjd:JDM601_1224

6. CAT, EC 1.11.1.21, 1.11.1.6
   2 H2O2 → 2 H2O + O2  (cytosol)
   Genes: mter:4434518_03040 or mchi:AN480_25140 or acta:C1701_20785 or mmin:MMIN_14060

7. Formyltetrahydrofolate Hydrolase, EC 3.5.1.10
   10-Formyltetrahydrofolate + H2O ⇌ Formate + H+ + Tetrahydrofolate  (cytosol)
   Genes: mhib:MHIB_20950

8. Nad+ Oxidoreductase, EC 1.17.1.9, 1.2.1.2
   NAD + Formate → NADH + CO2  (cytosol)
   Genes: mao:MAP4_0092 or hmd:CTT34_06390 or mter:4434518_00265 or rtr:RTCIAT899_CH16655 or mhib:MHIB_37870 or mter:4434518_00264

9. Aminomethyltransferase, EC 1.4.4.2, 1.8.1.4, 2.1.2.10
   Glycine + Tetrahydrofolate + NAD ⇌ 5-10-Methylenetetrahydrofolate + NADH + CO2 + NH3  (cytosol)
   Genes: mhib:MHIB_39700 or mmin:MMIN_33020 or mhib:MHIB_13970 or des:DSOUD_2790 or sace:GIY23_15780 or mmas:MYMAC_006077 or mmin:MMIN_35730 or ssan:NX02_15605 or cthm:CFE_2278

10. Oxalate Decarboxylase, EC 4.1.1.2
   H+ + Oxalate → CO2 + Formate  (cytosol)
   Genes: rpt:Rpal_1526

11. rxn03440, EC 4.2.1.148
   L-erythro-3-Methylmalyl-CoA ⇌ Mesaconyl-CoA + H2O  (cytosol)
   Genes: cyy:CPC19_06535

12. Oxalate:CoA ligase (AMP-forming), EC 6.2.1.8
   ATP + CoA + Oxalate → Oxalyl-CoA + PPi + AMP + H+  (cytosol)
   Genes: mana:MAMMFC1_01811

13. (2S)-ethylmalonyl-CoA epimerase, EC 5.1.99.1
   Ethylmalonyl-CoA ⇌ (2R)-ethylmalonyl-CoA  (cytosol)
   Genes: mmc:Mmcs_2857 or mmin:MMIN_29230

Genes: mhib:MHIB_39700, mmin:MMIN_33020, mhib:MHIB_13970, des:DSOUD_2790, sace:GIY23_15780, mmas:MYMAC_006077, mmin:MMIN_35730, ssan:NX02_15605, cthm:CFE_2278, dwd:DSCW_55620, mxa:MXAN_3019, mter:4434518_01956, mhib:MHIB_39750, mao:MAP4_0092, hmd:CTT34_06390, mter:4434518_00265, rtr:RTCIAT899_CH16655, mhib:MHIB_37870, mter:4434518_00264, mjd:JDM601_1663, cgy:CGLY_10085, mter:4434518_03040, mchi:AN480_25140, acta:C1701_20785, mmin:MMIN_14060, mhib:MHIB_20950, rpt:Rpal_1526, mmin:MMIN_32270, mjd:JDM601_1224, cyy:CPC19_06535, mter:4434518_00250, hpel:HZS54_15730, mana:MAMMFC1_01811, mmc:Mmcs_2857, mmin:MMIN_29230

Subsystem: Glyoxylate and dicarboxylate metabolism